Organism: Pseudogulbenkiania subflava DSM 22618. Proteins placed by automatic annotation (unreviewed entries).

Sub-pathway: thiamine phosphate from 4-amino-2-methyl-5-diphosphomethylpyrimidine and 4-methyl-5-(2-phosphoethyl)-thiazole
Step 1 of 1: thiamine phosphate synthase (EC 2.5.1.3). Genes: thiE (SAMN02745746_02370, A0A1Y6BWH9)
  4-methyl-5-(2-phosphooxyethyl)-thiazole + 4-amino-2-methyl-5-(diphosphooxymethyl)pyrimidine + H(+) = thiamine phosphate + diphosphate [RHEA:22328]
  2-(2-carboxy-4-methylthiazol-5-yl)ethyl phosphate + 4-amino-2-methyl-5-(diphosphooxymethyl)pyrimidine + 2 H(+) = thiamine phosphate + CO2 + diphosphate [RHEA:47848]
  2-[(2R,5Z)-2-carboxy-4-methylthiazol-5(2H)-ylidene]ethyl phosphate + 4-amino-2-methyl-5-(diphosphooxymethyl)pyrimidine + 2 H(+) = thiamine phosphate + CO2 + diphosphate [RHEA:47844]
Step 1 of 1: thiamine phosphate synthase (EC 2.5.1.3). Genes: thiE (SAMN02745746_03400, A0A1Y6CBB8)
  2-[(2R,5Z)-2-carboxy-4-methylthiazol-5(2H)-ylidene]ethyl phosphate + 4-amino-2-methyl-5-(diphosphooxymethyl)pyrimidine + 2 H(+) = thiamine phosphate + CO2 + diphosphate [RHEA:47844]
  4-methyl-5-(2-phosphooxyethyl)-thiazole + 4-amino-2-methyl-5-(diphosphooxymethyl)pyrimidine + H(+) = thiamine phosphate + diphosphate [RHEA:22328]
  2-(2-carboxy-4-methylthiazol-5-yl)ethyl phosphate + 4-amino-2-methyl-5-(diphosphooxymethyl)pyrimidine + 2 H(+) = thiamine phosphate + CO2 + diphosphate [RHEA:47848]

Sub-pathway: thiamine diphosphate from thiamine phosphate
Step 1 of 1: thiamine-phosphate kinase (EC 2.7.4.16). Genes: thiL (SAMN02745746_01316, A0A1Y6BI38)
  thiamine phosphate + ATP = thiamine diphosphate + ADP [RHEA:15913]

Not placed at a step:
Member: phosphomethylpyrimidine synthase (EC 4.1.99.17). Genes: thiC (SAMN02745746_02349, A0A1Y6BUV6), thiC (SAMN02745746_03397, A0A1Y6CCK7)
  5-amino-1-(5-phospho-beta-D-ribosyl)imidazole + S-adenosyl-L-methionine = 4-amino-2-methyl-5-(phosphooxymethyl)pyrimidine + CO + 5'-deoxyadenosine + formate + L-methionine + 3 H(+) [RHEA:24840]
Member: thiazole synthase (EC 2.8.1.10). Genes: thiG (SAMN02745746_00064, A0A1Y6B5W7), thiG (SAMN02745746_02835, A0A1Y6C5A7), thiG (SAMN02745746_03399, A0A1Y6CB17)
  [ThiS sulfur-carrier protein]-C-terminal-Gly-aminoethanethioate + 2-iminoacetate + 1-deoxy-D-xylulose 5-phosphate = [ThiS sulfur-carrier protein]-C-terminal Gly-Gly + 2-[(2R,5Z)-2-carboxy-4-methylthiazol-5(2H)-ylidene]ethyl phosphate + 2 H2O + H(+) [RHEA:26297]
Other members. Genes: SAMN02745746_02371 (A0A1Y6BZI1)

Pathway: thiamine diphosphate biosynthesis (cofactor biosynthesis) in Pseudogulbenkiania subflava DSM 22618.
